L-valine biosynthesis in Hymenobacter lapidarius

Class: Amino-acid biosynthesis. Proteins placed by automatic annotation (unreviewed entries).

Sub-pathway: L-valine from pyruvate
Step 4 of 4: branched-chain-amino-acid transaminase (EC 2.6.1.42). Genes: BEN47_08570 (A0A1G1TD31)
  L-valine + 2-oxoglutarate = 3-methyl-2-oxobutanoate + L-glutamate [RHEA:24813]
  L-isoleucine + 2-oxoglutarate = (S)-3-methyl-2-oxopentanoate + L-glutamate [RHEA:24801]
  L-leucine + 2-oxoglutarate = 4-methyl-2-oxopentanoate + L-glutamate [RHEA:18321]
